Tricarboxylic acid cycle in Selaginella moellendorffii

Class: Carbohydrate metabolism. Proteins placed by automatic annotation (unreviewed entries).

Sub-pathway: succinate from succinyl-CoA (ligase route)
Step 1 of 1: succinate--CoA ligase (ADP-forming) (EC 6.2.1.5). Genes: SELMODRAFT_419323 (D8S8J6), SELMODRAFT_122224 (D8SPX2)
  succinate + ATP + CoA = succinyl-CoA + ADP + phosphate [RHEA:17661]

Sub-pathway: fumarate from succinate (eukaryal route)
Step 1 of 1: succinate dehydrogenase (EC 1.3.5.1). Genes: SELMODRAFT_82638 (D8R0V1), SELMODRAFT_417854 (D8R553), SELMODRAFT_86191 (D8R556), SELMODRAFT_440964 (D8RFR0), SELMODRAFT_57433 (D8S129), SELMODRAFT_108358 (D8S3V0), SELMODRAFT_57580 (D8S953), SELMODRAFT_118126 (D8SIL6), SELMODRAFT_446158 (D8SP60), SELMODRAFT_126628 (D8SWF4), SELMODRAFT_47515 (D8SYK8)
  a quinone + succinate = fumarate + a quinol [RHEA:40523]
